Organism: Populus alba x Populus glandulosa

Receptors in cell-cell communication lists:
Pag.A05G000586.1.v3.1: listed by PlantPhoneDB; from orthologs

Ligand: Pag.B14G001410.1.v3.1